5-phospho-alpha-D-ribose 1-diphosphate biosynthesis in Flammeovirga aprica JL-4

Class: Metabolic intermediate biosynthesis. Proteins placed by automatic annotation (unreviewed entries).

Member: phosphopentomutase (EC 5.4.2.7). Genes: deoB (HHU12_17620, A0A7X9RW65)
  2-deoxy-alpha-D-ribose 1-phosphate = 2-deoxy-D-ribose 5-phosphate [RHEA:27658]
  alpha-D-ribose 1-phosphate = D-ribose 5-phosphate [RHEA:18793]
